Pentose phosphate pathway in [Clostridium] cellulosi

Class: Carbohydrate degradation. Proteins placed by automatic annotation (unreviewed entries).

Sub-pathway: D-glyceraldehyde 3-phosphate and beta-D-fructose 6-phosphate from D-ribose 5-phosphate and D-xylulose 5-phosphate (non-oxidative stage)
Step 2 of 3: transaldolase (EC 2.2.1.2). Genes: tal (CCDG5_1565, A0A078KU12)
  D-sedoheptulose 7-phosphate + D-glyceraldehyde 3-phosphate = D-erythrose 4-phosphate + beta-D-fructose 6-phosphate [RHEA:17053]
